Ascorbate and aldarate metabolism in Caldicellulosiruptor obsidiansis (strain ATCC BAA-2073 / strain OB47)
Subsystem of Path2Models BMID000000142014, a genome-scale metabolic model of Caldicellulosiruptor obsidiansis (strain ATCC BAA-2073 / strain OB47). It holds 2 reactions and 4 genes.
The model assigns no subsystems; reactions are grouped by the KEGG pathway of their KEGG reaction, so a group may be only a fragment of its pathway. Arrows are two-way because the pipeline did not curate directions.

1. L-ribulose-5-phosphate 4-epimerase (MNXR4588_i), EC 5.1.3.4
   D-xylulose 5-phosphate(2-) <=> L-ribulose 5-phosphate(2-)  (intracellular)
   Genes: COB47_2002 or MetaCyc_GH1S_2051_MONOMER

2. UDP-glucose:NAD+ 6-oxidoreductase (MNXR24865_i), EC 1.1.1.22
   H2O + UDP-D-glucose(2-) + 2 NAD(+) <=> 3 H(+) + 2 NADH(2-) + UDP-alpha-D-glucuronate(3-)  (intracellular)
   Genes: MetaCyc_GH1S_1355_MONOMER or MetaCyc_GH1S_1669_MONOMER